Organism: Puccinia sorghi. Proteins placed by automatic annotation (unreviewed entries).

Member: UDP-glucose--hexose-1-phosphate uridylyltransferase (EC 2.7.7.12). Genes: galT (VP01_1603g6, A0A0L6VHB9)
  alpha-D-galactose 1-phosphate + UDP-alpha-D-glucose = alpha-D-glucose 1-phosphate + UDP-alpha-D-galactose [RHEA:13989]

Pathway: galactose metabolism (carbohydrate metabolism) in Puccinia sorghi.
